# Ascorbate and aldarate metabolism - Colias croceus (clouded yellow)
KEGG pathway ccrc00053
Organism: Colias croceus (clouded yellow) (Eukaryotes > Animals > Insects > Lepidoptera)
Derived from the reference map by orthology, which does not show that the pathway is active here.
Class: Metabolism > Carbohydrate metabolism

Ascorbate biosynthesis, animals, glucose-1P => ascorbate (module M00129, partly present)
Step 1: D-Glucose 1-phosphate => UDP-glucose. UTP + D-Glucose 1-phosphate <=> Diphosphate + UDP-glucose (R00289, EC 2.7.7.9). Catalysed by UTP--glucose-1-phosphate uridylyltransferase: UGP (123700688).
Step 2: UDP-glucose => UDP-glucuronate. UDP-glucose + H2O + 2 NAD+ <=> UDP-glucuronate + 2 NADH + 2 H+ (R00286, EC 1.1.1.22). Catalysed by UDPglucose 6-dehydrogenase: sgl (123702472).
Step 3: UDP-glucuronate <=> beta-D-Glucuronoside. UDP-glucuronate + ROH <=> UDP + beta-D-Glucuronoside (R01383, EC 2.4.1.17). Catalysed by glucuronosyltransferase: 123696031, 123696033, 123696034, UGT44A1 (123697231), UGT42A1 (123697319), UGT47A1 (123699632), Ugt2 (123699678), 123700716.
Step 4: beta-D-Glucuronoside => D-Glucuronate. H2O + beta-D-Glucuronoside <=> D-Glucuronate + Alcohol (R01478, EC 3.2.1.31). Catalysed by beta-glucuronidase: 123696334.
Step 5: D-Glucuronate <=> L-Gulonate. L-Gulonate + NADP+ <=> D-Glucuronate + NADPH + H+ (R01481, EC 1.1.1.2). Catalysed by alcohol dehydrogenase (NADP+): 123699454, 123699540.
Step 6: L-Gulonate <=> L-Gulono-1,4-lactone. Reaction R02933. No gene is listed for this step.
Step 7: L-Gulono-1,4-lactone => Ascorbate. Reaction R03184 then R00647 or R10053. No gene is listed for this step.

Further reactions
* myo-Inositol => D-Glucuronate. myo-Inositol + Oxygen <=> D-Glucuronate + H2O (R01184, EC 1.13.99.1). Catalysed by inositol oxygenase: 123700459, 123700527, 123705471.
* UDP-glucuronate => D-Glucuronate. UDP-glucuronate + H2O <=> UDP + D-Glucuronate (R08615, EC 2.4.1.17). Catalysed by glucuronosyltransferase: 123696031, 123696033, 123696034, UGT44A1, UGT42A1, UGT47A1, Ugt2, 123700716.
* D-Glucuronolactone <=> D-Glucarate. D-Glucuronolactone + NAD+ + 2 H2O <=> D-Glucarate + NADH + H+ (R02957, EC 1.2.1.3). Catalysed by aldehyde dehydrogenase (NAD+): 123694111, 123694112, Aldh (123698378); aldehyde dehydrogenase family 7 member A1: Aldh7A1 (123691117).
* 2,5-Dioxopentanoate <=> 2-Oxoglutarate. 2,5-Dioxopentanoate + NADP+ + H2O <=> 2-Oxoglutarate + NADPH + H+ (R00264, EC 1.2.1.3). Catalysed by aldehyde dehydrogenase (NAD+): 123694111, 123694112, Aldh.
